Organism: Amycolatopsis sacchari. Proteins placed by automatic annotation (unreviewed entries).

Member: N-acylneuraminate cytidylyltransferase (EC 2.7.7.43). Genes: SAMN05421835_110193 (A0A1I3V940)
  an N-acylneuraminate + CTP = a CMP-N-acyl-beta-neuraminate + diphosphate [RHEA:11344]
Other members. Genes: SAMN05421835_103306 (A0A1I3P777)

Pathway: N-acetylneuraminate metabolism (amino-sugar metabolism) in Amycolatopsis sacchari.
